Inositol phosphate metabolism - Fusarium verticillioides
KEGG pathway fvr00562
Organism: Fusarium verticillioides (Eukaryotes > Fungi > Ascomycetes > Sordariomycetes)
Projected from a reference pathway through KEGG orthologs, so not all of it need apply to this organism.
Class: Metabolism > Carbohydrate metabolism

Inositol phosphate metabolism, PI=> PIP2 => Ins(1,4,5)P3 => Ins(1,3,4,5)P4 (module M00130, partly present)
1) 1-Phosphatidyl-D-myo-inositol => 1-Phosphatidyl-1D-myo-inositol 4-phosphate. ATP + 1-Phosphatidyl-D-myo-inositol <=> ADP + 1-Phosphatidyl-1D-myo-inositol 4-phosphate (R03361, EC 2.7.1.67). Catalysed by phosphatidylinositol 4-kinase A: FVEG_01286; phosphatidylinositol 4-kinase type 2: FVEG_06162; phosphatidylinositol 4-kinase B: FVEG_07026.
2) 1-Phosphatidyl-1D-myo-inositol 4-phosphate => 1-Phosphatidyl-D-myo-inositol 4,5-bisphosphate. ATP + 1-Phosphatidyl-1D-myo-inositol 4-phosphate <=> ADP + 1-Phosphatidyl-D-myo-inositol 4,5-bisphosphate (R03469, EC 2.7.1.68). Catalysed by 1-phosphatidylinositol-4-phosphate 5-kinase: FVEG_11463.
3) 1-Phosphatidyl-D-myo-inositol 4,5-bisphosphate => D-myo-Inositol 1,4,5-trisphosphate. 1-Phosphatidyl-D-myo-inositol 4,5-bisphosphate + H2O <=> D-myo-Inositol 1,4,5-trisphosphate + 1,2-Diacyl-sn-glycerol (R03435, EC 3.1.4.11). Catalysed by phosphatidylinositol phospholipase C, delta: FVEG_04539, FVEG_06036, FVEG_12986, FVEG_14952, FVEG_16850, FVEG_17605.
4) D-myo-Inositol 1,4,5-trisphosphate => 1D-myo-Inositol 1,3,4,5-tetrakisphosphate. Reaction R03433. No gene is listed for this step.

Further reactions
  1D-myo-Inositol 3-phosphate => myo-Inositol. 1D-myo-Inositol 3-phosphate + H2O <=> myo-Inositol + Orthophosphate (R01187, EC 3.1.3.25). Catalysed by myo-inositol-1(or 4)-monophosphatase: FVEG_05967, FVEG_07275.
  1D-myo-Inositol 1,3,4,6-tetrakisphosphate => 1D-myo-Inositol 1,3,4,5,6-pentakisphosphate. ATP + 1D-myo-Inositol 1,3,4,6-tetrakisphosphate <=> ADP + 1D-myo-Inositol 1,3,4,5,6-pentakisphosphate (R03478, EC 2.7.1.140). Catalysed by inositol-polyphosphate multikinase: FVEG_06772.
  1D-myo-Inositol 1,3,4,5,6-pentakisphosphate => Phytic acid. Phytic acid + ADP <=> 1D-myo-Inositol 1,3,4,5,6-pentakisphosphate + ATP (R05202, EC 2.7.1.158). Catalysed by inositol-pentakisphosphate 2-kinase: FVEG_05258.
  1-Phosphatidyl-D-myo-inositol => Inositol 1-phosphate. 1-Phosphatidyl-D-myo-inositol + H2O <=> Inositol 1-phosphate + 1,2-Diacyl-sn-glycerol (R03332, EC 3.1.4.11, 3.1.4.3). Catalysed by phospholipase C: FVEG_12302; phosphatidylinositol phospholipase C, delta: FVEG_04539, FVEG_06036, FVEG_12986, FVEG_14952, FVEG_16850, FVEG_17605.
  Inositol 1-phosphate => myo-Inositol. Inositol 1-phosphate + H2O <=> myo-Inositol + Orthophosphate (R01185, EC 3.1.3.25). Catalysed by myo-inositol-1(or 4)-monophosphatase: FVEG_05967, FVEG_07275.
  1-Phosphatidyl-D-myo-inositol => 1-Phosphatidyl-1D-myo-inositol 3-phosphate. ATP + 1-Phosphatidyl-D-myo-inositol <=> ADP + 1-Phosphatidyl-1D-myo-inositol 3-phosphate (R03362, EC 2.7.1.137). Catalysed by phosphatidylinositol 3-kinase: FVEG_14999.
  1-Phosphatidyl-D-myo-inositol 4,5-bisphosphate => 1-Phosphatidyl-1D-myo-inositol 4-phosphate. 1-Phosphatidyl-D-myo-inositol 4,5-bisphosphate + H2O <=> 1-Phosphatidyl-1D-myo-inositol 4-phosphate + Orthophosphate (R04404, EC 3.1.3.36). Catalysed by inositol polyphosphate 5-phosphatase INPP5B/F: FVEG_07551; synaptojanin: FVEG_01372.
  1-Phosphatidyl-1D-myo-inositol 3-phosphate => 1-Phosphatidyl-1D-myo-inositol 3,5-bisphosphate. ATP + 1-Phosphatidyl-1D-myo-inositol 3-phosphate <=> ADP + 1-Phosphatidyl-1D-myo-inositol 3,5-bisphosphate (R05802, EC 2.7.1.150). Catalysed by 1-phosphatidylinositol-3-phosphate 5-kinase: FVEG_00347.
  1-Phosphatidyl-1D-myo-inositol 3,5-bisphosphate => 1-Phosphatidyl-1D-myo-inositol 5-phosphate. 1-Phosphatidyl-1D-myo-inositol 3,5-bisphosphate + H2O <=> 1-Phosphatidyl-1D-myo-inositol 5-phosphate + Orthophosphate (R10928, EC 3.1.3.95). Catalysed by myotubularin-related protein 6/7/8: FVEG_07095.
  Phosphatidylinositol-3,4,5-trisphosphate => 1-Phosphatidyl-1D-myo-inositol 3,4-bisphosphate. Phosphatidylinositol-3,4,5-trisphosphate + H2O <=> 1-Phosphatidyl-1D-myo-inositol 3,4-bisphosphate + Orthophosphate (R09827, EC 3.1.3.36). Catalysed by inositol polyphosphate 5-phosphatase INPP5B/F: FVEG_07551; synaptojanin: FVEG_01372.
  1-Phosphatidyl-1D-myo-inositol 3,5-bisphosphate => 1-Phosphatidyl-1D-myo-inositol 3-phosphate. 1-Phosphatidyl-1D-myo-inositol 3,5-bisphosphate + H2O <=> 1-Phosphatidyl-1D-myo-inositol 3-phosphate + Orthophosphate (R12124, EC 3.1.3.-). Catalysed by phosphatidylinositol 3,5-bisphosphate 5-phosphatase: FVEG_10474.
  1-Phosphatidyl-1D-myo-inositol 4-phosphate => 1-Phosphatidyl-D-myo-inositol. 1-Phosphatidyl-1D-myo-inositol 4-phosphate + H2O <=> 1-Phosphatidyl-D-myo-inositol + Orthophosphate (R11680, EC 3.1.3.-). Catalysed by phosphatidylinositol 4-phosphatase: FVEG_00503.
  myo-Inositol 4-phosphate => myo-Inositol. myo-Inositol 4-phosphate + H2O <=> myo-Inositol + Orthophosphate (R01186, EC 3.1.3.25). Catalysed by myo-inositol-1(or 4)-monophosphatase: FVEG_05967, FVEG_07275.
  D-myo-Inositol 1,4,5-trisphosphate => 1D-myo-Inositol 1,4,5,6-tetrakisphosphate. ATP + D-myo-Inositol 1,4,5-trisphosphate <=> ADP + 1D-myo-Inositol 1,4,5,6-tetrakisphosphate (R05800, EC 2.7.1.151). Catalysed by inositol-polyphosphate multikinase: FVEG_06772.
  1D-myo-Inositol 1,4,5,6-tetrakisphosphate => 1D-myo-Inositol 1,3,4,5,6-pentakisphosphate. ATP + 1D-myo-Inositol 1,4,5,6-tetrakisphosphate <=> ADP + 1D-myo-Inositol 1,3,4,5,6-pentakisphosphate (R05801, EC 2.7.1.151). Catalysed by inositol-polyphosphate multikinase: FVEG_06772.
  Phytic acid => D-myo-Inositol 1,2,4,5,6-pentakisphosphate. Phytic acid + H2O <=> D-myo-Inositol 1,2,4,5,6-pentakisphosphate + Orthophosphate (R03371, EC 3.1.3.8). Catalysed by 3-phytase: FVEG_06039.
  D-Glucose 6-phosphate <=> 1D-myo-Inositol 3-phosphate (R07324, EC 5.5.1.4). Catalysed by myo-inositol-1-phosphate synthase: FVEG_02656.
